NRAGE signals death through JNK

Organism: Xenopus tropicalis
Source: Reactome R-XTR-193648; GO: positive regulation of apoptotic process (GO:0043065)

Inferred computationally, by protein orthology, from the curated human pathway; names of forms and residue numbers follow that pathway's proteins.

References, PMID: 12376548

Parent pathway: Cell death signalling via NRAGE, NRIF and NADE

Steps:

(1) Active JNK moves to the nucleus and phosphorylates different transcription factors
Reaction: phospho-mapk8 [cytosol] => phospho-mapk8 [nucleoplasm]
Where:
  phospho-mapk8: with O-phospho-L-threonine, O4'-phospho-L-tyrosine
References, PMID: 12097334

Members (1): mapk8